Clusters of the STRING functional association network
Organism: Mycobacterium tuberculosis H37Rv
Each line gives the genes, then the name.

fadE21, ltp1, Rv2791c, Rv2792c, pptT, Rv2795c -> Mixed, incl. Macrolide metabolic process, and Thiolase, acyl-enzyme intermediate active site
Rv2409c, Rv2410c, Rv2411c, Rv2566, Rv2567, Rv2568c, Rv2569c -> Bacterial transglutaminase-like, N-terminal, and Domain of unknown function DUF403
celA1, Rv0108c, lprO, Rv0180c, Rv0181c, sigG, Rv0183, Rv0184, Rv0185, bglS, Rv0314c, Rv0315, Rv0316, Rv0546c, Rv0654, Rv0887c, Rv0911, Rv0912, Rv0942, celA2a, celA2b, mmpL13a, mmpL13b, Rv1147, Rv1778c, Rv1779c, Rv3566A, nat -> Mixed, incl. Hydrolase activity, hydrolyzing O-glycosyl compounds, and Vicinal oxygen chelate (VOC) domain
lprO, Rv0180c, Rv0181c, sigG, Rv0183, Rv0184, Rv0185, Rv0654, Rv0887c, Rv0911, Rv0912, Rv0942 -> Mixed, incl. Glyoxalase-like domain, group 6, and Oxidoreductase activity, acting on single donors with incorporation of molecular oxygen, incorporation of two atoms of oxygen
lprO, Rv0180c, Rv0181c, sigG, Rv0183, Rv0184, Rv0185 -> Mixed, incl. Positive regulation of cell death, and Response to water
Rv0654, Rv0887c, Rv0911, Rv0912, Rv0942 -> Glyoxalase-like domain, group 6, and Carotenoid oxygenase
fadD26, ppsC, ppsD, ppsE, drrA, drrB, drrC, papA5 -> Glycoside transport, and Glycol metabolic process
celA1, bglS, Rv0314c, Rv0315, Rv0316, celA2a, celA2b, mmpL13a, mmpL13b, Rv1147, Rv3566A, nat -> Mixed, incl. Cellulase activity, and MMPL family
celA1, bglS, celA2a, celA2b, mmpL13a, mmpL13b, Rv1147 -> Mixed, incl. Cellulase activity, and MMPL family
Rv0063, Rv0519c, Rv0520, Rv0521, gabP, Rv0779c, ptrBa, ptrBb, Rv0997, Rv0999, Rv1054, Rv1055, canA, Rv1351, Rv1352, Rv1374c, PE_PGRS26, bisC, Rv1732c, PE_PGRS32, Rv1804c, Rv1805c, PE20, PPE31, PPE32, PPE33, Rv1810, mgtC, Rv2081c, Rv2253, lppN, Rv2309c, xerC, viuB, dprA, Rv2897c, Rv2898c, fdhD, fdhF, Rv2901c, rnhB, lepB, Rv3226c, Rv3228, Rv3242c, Rv3273, Rv3525c, Rv3527, Rv3528c, canB, Rv3705c, Rv3716c -> Mostly uncharacterized, incl. Carbonic anhydrase, and DNA breaking-rejoining enzyme, catalytic core
Rv0063, Rv0519c, Rv0520, Rv0521, gabP, Rv0997, Rv0999, Rv1351, Rv1352, Rv1374c, PE_PGRS32, Rv1804c, Rv1805c, PE20, PPE31, PPE32, PPE33, Rv1810, mgtC, Rv2081c, Rv2253, lppN, xerC, viuB, dprA, Rv2897c, Rv2898c, fdhD, fdhF, Rv2901c, rnhB, lepB, Rv3242c, Rv3705c -> Mostly uncharacterized, incl. PPE family, C-terminal, and Domain of unknown function DUF732
Rv0063, Rv0519c, Rv0520, Rv0521, gabP, Rv0997, Rv0999, Rv1351, Rv1352, Rv2253, lppN, xerC, viuB, dprA, Rv2897c, Rv2898c, fdhD, fdhF, Rv2901c, rnhB, lepB, Rv3242c, Rv3705c -> Mostly uncharacterized, incl. Twin-arginine translocation pathway, signal sequence, and Mismatch repair
xerC, dprA, Rv2897c, Rv2898c, fdhD, fdhF, Rv2901c, rnhB, lepB, Rv3242c -> Mixed, incl. Mismatch repair, and Tyrosine recombinase XerC/XerD
dprA, Rv2897c, Rv2898c, fdhD, fdhF -> Mixed, incl. Molybdenum ion binding, and tRNA endonuclease-like domain superfamily
Rv0063, Rv0519c, Rv0520, Rv0521, gabP, Rv0999, Rv1351, Rv1352, Rv2253, lppN, Rv3705c -> Mostly uncharacterized, incl. Berberine/berberine-like, and Amino acid permease/ SLC12A domain
Rv0063, Rv0519c, Rv0999, Rv2253, Rv3705c -> Mixed, incl. Berberine/berberine-like, and Trehalose O-mycolyltransferase activity
Rv1374c, PE_PGRS32, Rv1804c, Rv1805c, PE20, PPE31, PPE32, PPE33, Rv1810, mgtC, Rv2081c -> Mixed, incl. Domain of unknown function DUF732, and PPE family, C-terminal
Rv1805c, PE20, PPE31, PPE32, PPE33 -> PPE family, C-terminal, and PE-PGRS family, N-terminal
Rv0779c, ptrBa, ptrBb, Rv1054, Rv1055, canA, PE_PGRS26, bisC, Rv1732c, Rv2309c, Rv3226c, Rv3228, Rv3273, Rv3525c, Rv3527, Rv3528c, canB, Rv3716c -> Mixed, incl. Carbonic anhydrase, and Integrase, predicted
Rv0779c, ptrBa, ptrBb, canA, PE_PGRS26, bisC, Rv1732c, Rv3273, Rv3525c, Rv3527, Rv3528c, canB, Rv3716c -> Mixed, incl. Carbonic anhydrase, and Prolyl oligopeptidase, N-terminal beta-propeller domain
canA, Rv3273, Rv3525c, Rv3527, canB -> Carbonic anhydrase, and Hexapeptide repeat
Rv0779c, ptrBa, ptrBb, Rv1732c, Rv3716c -> Prolyl oligopeptidase, N-terminal beta-propeller domain, and Nucleoid-associated protein YbaB/EbfC family
Rv1054, Rv1055, Rv2309c, Rv3226c, Rv3228 -> Integrase, predicted, and Single-stranded DNA binding
PPE15, PE8, Rv1535, aprA, aprB, Rv2395, PE_PGRS41, Rv2632c, Rv2633c, Rv2766c, Rv2767c, PPE43, PE27, Rv2771c, Rv2772c, Rv2774c -> Mixed, incl. PPE family, C-terminal, and Rv2632c-like
Rv1535, Rv2766c, Rv2767c, PPE43, PE27 -> PPE family, C-terminal, and Short-chain dehydrogenase/reductase, conserved site
mbtK, irtA, irtB, mbtH, mbtG, mbtF, mbtE, mbtD, mbtC, mbtA, mbtJ, mbtI -> Biosynthesis of siderophore group nonribosomal peptides, and Iron acquisition from host
PPE15, PE8, aprA, aprB, Rv2395, PE_PGRS41, Rv2632c, Rv2633c -> Mixed, incl. Rv2632c-like, and Hemerythrin-like
Rv0078A, Rv0078B, Rv0201c, mmpL11, Rv0203, Rv0204c, Rv0205, mmpL3, Rv0207c, trmB, Rv0209, Rv0210, Rv0268c, Rv0269c, Rv0365c, Rv0366c, Rv0367c, Rv0368c, Rv0369c, Rv0370c, Rv0371c, Rv0372c, Rv0373c, Rv0374c, Rv0375c, Rv0376c, Rv0378, secE2, Rv2016, Rv2017, Rv2425c, Rv2426c, Rv2514c, Rv2515c, Rv2516c, Rv2517c, Rv3639c, Rv3640c, fic, Rv3642c, Rv3643 -> Mostly uncharacterized, incl. XdhC- CoxI, and Uncharacterised protein family CoxE-like
Rv0078A, Rv0078B, Rv0201c, mmpL11, Rv0203, Rv0204c, Rv0205, mmpL3, Rv0207c, trmB, Rv0209, Rv0210, Rv0268c, Rv0269c, Rv2016, Rv2017, Rv2514c, Rv2515c, Rv2516c, Rv2517c, Rv3639c, Rv3640c, fic, Rv3642c, Rv3643 -> Mostly uncharacterized, incl. Sterol-sensing domain, and IrrE N-terminal-like domain
Rv0078A, Rv0078B, Rv0268c, Rv0269c, Rv2016, Rv2017, Rv2514c, Rv2515c, Rv2516c, Rv2517c, Rv3639c, Rv3640c, fic, Rv3642c, Rv3643 -> Mixed, incl. IrrE N-terminal-like domain, and Fido domain
mbtH, mbtG, mbtF, mbtE, mbtD, mbtC -> Biosynthesis of siderophore group nonribosomal peptides
Rv0078A, Rv0078B, Rv0268c, Rv0269c, Rv2514c, Rv2515c -> Mixed, incl. IrrE N-terminal-like domain, and Nucleotidyl transferase AbiEii toxin, Type IV TA system
Rv3639c, Rv3640c, fic, Rv3642c, Rv3643 -> Mixed, incl. Fido domain, and Regulation of protein modification process
Rv0201c, mmpL11, Rv0203, Rv0204c, Rv0205, mmpL3, Rv0207c, trmB, Rv0209, Rv0210 -> Mixed, incl. Sterol-sensing domain, and AI-2E family transporter
mmpL3, Rv0207c, trmB, Rv0209, Rv0210 -> Mixed, incl. Phospholipid binding, and Methyltransferase complex
Rv0201c, mmpL11, Rv0203, Rv0204c, Rv0205 -> Mixed, incl. AI-2E family transporter, and Haemophore, haem-binding
Rv0365c, Rv0366c, Rv0367c, Rv0368c, Rv0369c, Rv0370c, Rv0371c, Rv0372c, Rv0373c, Rv0374c, Rv0375c, Rv0376c -> Mixed, incl. XdhC- CoxI, and Uncharacterised protein family CoxE-like
Rv0371c, Rv0372c, Rv0373c, Rv0374c, Rv0375c -> Mixed, incl. XdhC- CoxI, and Molybdenum ion binding
Rv0394c, Rv0395, Rv0396, Rv0397A, Rv0397, Rv1498A, Rv1498c, Rv1499, pimF, Rv1501, Rv1502, Rv1503c, Rv1504c, Rv1505c, Rv1506c, Rv1507A, Rv2283, Rv2804c, Rv2805, Rv2806, Rv2807, Rv2808, Rv3327, Rv3354, Rv3766, Rv3845 -> Mostly uncharacterized, incl. Methyltransferase domain, and DegT/DnrJ/EryC1/StrS aminotransferase
Rv0394c, Rv0395, Rv0396, Rv0397A, Rv0397, Rv2283, Rv2804c, Rv2805, Rv2806, Rv2807, Rv2808, Rv3327, Rv3354, Rv3766, Rv3845 -> Mostly uncharacterized, incl. DDE transposase retroviral integrase sub-family, and Transposase, IS111A/IS1328/IS1533, N-terminal
